Pyrimidine metabolism - Abrus precatorius (Indian licorice)
KEGG pathway aprc00240
Organism: Abrus precatorius (Indian licorice) (Eukaryotes > Plants > Eudicots > Pea family)
Genes are placed on KEGG's reference pathway by orthology. The organism may not use every step.
Class: Metabolism > Nucleotide metabolism

Pyrimidine degradation, uracil => beta-alanine, thymine => 3-aminoisobutanoate (module M00046, complete in this genome):
1) Uracil <=> 5,6-Dihydrouracil. 5,6-Dihydrouracil + NADP+ <=> Uracil + NADPH + H+ (R00978, EC 1.3.1.2). Catalysed by dihydropyrimidine dehydrogenase (NADP+): 113867276.
2) 5,6-Dihydrouracil <=> 3-Ureidopropionate. 5,6-Dihydrouracil + H2O <=> 3-Ureidopropionate (R02269, EC 3.5.2.2). Catalysed by dihydropyrimidinase: 113846691.
3) 3-Ureidopropionate => beta-Alanine. 3-Ureidopropionate + H2O <=> beta-Alanine + CO2 + Ammonia (R00905, EC 3.5.1.6). Catalysed by beta-ureidopropionase: 113857823.
4) New starting compound: Thymine <=> (R)-5,6-Dihydrothymine. (R)-5,6-Dihydrothymine + NADP+ <=> Thymine + NADPH + H+ (R01415, EC 1.3.1.2). Catalysed by dihydropyrimidine dehydrogenase (NADP+): 113867276.
5) (R)-5,6-Dihydrothymine <=> (R)-3-Ureidoisobutyrate. (R)-5,6-Dihydrothymine + H2O <=> (R)-3-Ureidoisobutyrate (R03055, EC 3.5.2.2). Catalysed by dihydropyrimidinase: 113846691.
6) (R)-3-Ureidoisobutyrate => (R)-3-Amino-2-methylpropanoate. (R)-3-Ureidoisobutyrate + H2O <=> (R)-3-Amino-2-methylpropanoate + CO2 + Ammonia (R04666, EC 3.5.1.6). Catalysed by beta-ureidopropionase: 113857823.

Pyrimidine deoxyribonucleotide biosynthesis, UDP => dTTP (module M00938, complete in this genome):
1) UDP => dUDP. dUDP + Thioredoxin disulfide + H2O <=> Thioredoxin + UDP (R02018, EC 1.17.4.1). Catalysed by ribonucleoside-diphosphate reductase subunit M1: 113846685, 113871171; ribonucleoside-diphosphate reductase subunit M2: 113847568, 113861100, 113862999.
2) dUDP <=> dUTP. ATP + dUDP <=> ADP + dUTP (R02331, EC 2.7.4.6). Catalysed by nucleoside-diphosphate kinase: 113848953, 113849366.
3) dUTP => dUMP. dUTP + H2O <=> dUMP + Diphosphate (R02100, EC 3.6.1.23). Catalysed by dUTP diphosphatase: 113848158, 113851247.
4) dUMP => dTMP. dUMP + 5,10-Methylenetetrahydrofolate <=> Dihydrofolate + dTMP (R02101, EC 2.1.1.45). Catalysed by dihydrofolate reductase / thymidylate synthase: 113864394, 113864826.
5) dTMP => dTDP. ATP + dTMP <=> ADP + dTDP (R02094, EC 2.7.4.9). Catalysed by dTMP kinase: 113853826.
6) dTDP <=> dTTP. ATP + dTDP <=> ADP + dTTP (R02093, EC 2.7.4.6). Catalysed by nucleoside-diphosphate kinase: 113848953, 113849366.

Pyrimidine ribonucleotide biosynthesis, UMP => UDP/UTP,CDP/CTP (module M00052, complete in this genome):
1) UMP <=> UDP. ATP + UMP <=> ADP + UDP (R00158, EC 2.7.4.14, 2.7.4.22). Catalysed by uridylate kinase: 113854682; UMP-CMP kinase: 113849865, 113865019.
2) UDP <=> UTP. ATP + UDP <=> ADP + UTP (R00156, EC 2.7.4.6). Catalysed by nucleoside-diphosphate kinase: 113848953, 113849366.
3) UTP => CTP. ATP + UTP + Ammonia <=> ADP + Orthophosphate + CTP (R00571, EC 6.3.4.2). Catalysed by CTP synthase: 113855399, 113857744, 113864855, 113870708. Alternatively: ATP + UTP + L-Glutamine + H2O <=> ADP + Orthophosphate + CTP + L-Glutamate (R00573, EC 6.3.4.2). Catalysed by CTP synthase: 113855399, 113857744, 113864855, 113870708.
4) CTP <=> CDP. ATP + CDP <=> ADP + CTP (R00570, EC 2.7.4.6). Catalysed by nucleoside-diphosphate kinase: 113848953, 113849366.

Deoxyribonucleotide biosynthesis, ADP/GDP/CDP/UDP => dATP/dGTP/dCTP/dUTP (module M00053, complete in this genome):
1) ADP => dADP. dADP + Thioredoxin disulfide + H2O <=> Thioredoxin + ADP (R02017, EC 1.17.4.1). Catalysed by ribonucleoside-diphosphate reductase subunit M1: 113846685, 113871171; ribonucleoside-diphosphate reductase subunit M2: 113847568, 113861100, 113862999.
2) dADP => dATP. ATP + dADP <=> ADP + dATP (R01137, EC 2.7.4.6). Catalysed by nucleoside-diphosphate kinase: 113848953, 113849366.
3) New starting compound: GDP => dGDP. dGDP + Thioredoxin disulfide + H2O <=> GDP + Thioredoxin (R02019, EC 1.17.4.1). Catalysed by ribonucleoside-diphosphate reductase subunit M1: 113846685, 113871171; ribonucleoside-diphosphate reductase subunit M2: 113847568, 113861100, 113862999.
4) dGDP => dGTP. ATP + dGDP <=> ADP + dGTP (R01857, EC 2.7.4.6). Catalysed by nucleoside-diphosphate kinase: 113848953, 113849366.
5) New starting compound: CDP => dCDP. dCDP + Thioredoxin disulfide + H2O <=> Thioredoxin + CDP (R02024, EC 1.17.4.1). Catalysed by ribonucleoside-diphosphate reductase subunit M1: 113846685, 113871171; ribonucleoside-diphosphate reductase subunit M2: 113847568, 113861100, 113862999.
6) dCDP <=> dCTP. ATP + dCDP <=> ADP + dCTP (R02326, EC 2.7.4.6). Catalysed by nucleoside-diphosphate kinase: 113848953, 113849366.
7) New starting compound: UDP => dUDP. Reaction R02018 (113846685, 113871171, 113847568, 113861100, 113862999), as in step 1 of module M00938.
8) dUDP <=> dUTP. Reaction R02331 (113848953, 113849366), as in step 2 of module M00938.

Further reactions:
- L-Glutamine => Carbamoyl phosphate. 2 ATP + L-Glutamine + HCO3- + H2O <=> 2 ADP + Orthophosphate + L-Glutamate + Carbamoyl phosphate (R00575, EC 6.3.5.5). Catalysed by carbamoyl-phosphate synthase large subunit: 113853936; carbamoyl-phosphate synthase small subunit: 113869693.
- Carbamoyl phosphate => N-Carbamoyl-L-aspartate. Carbamoyl phosphate + L-Aspartate <=> Orthophosphate + N-Carbamoyl-L-aspartate (R01397, EC 2.1.3.2). Catalysed by aspartate carbamoyltransferase catalytic subunit: 113847462, 113858291.
- N-Carbamoyl-L-aspartate <=> (S)-Dihydroorotate. (S)-Dihydroorotate + H2O <=> N-Carbamoyl-L-aspartate (R01993, EC 3.5.2.3). Catalysed by dihydroorotase: 113858942.
- (S)-Dihydroorotate <=> Orotate. (S)-Dihydroorotate + Quinone <=> Orotate + Hydroquinone (R01868, EC 1.3.5.2). Catalysed by dihydroorotate dehydrogenase: 113869690, 113873122.
- Orotate + 5-Phospho-alpha-D-ribose 1-diphosphate <=> Orotidine 5'-phosphate. Orotidine 5'-phosphate + Diphosphate <=> Orotate + 5-Phospho-alpha-D-ribose 1-diphosphate (R01870, EC 2.4.2.10). Catalysed by uridine monophosphate synthetase: 113853718, 113865437.
- Orotidine 5'-phosphate => UMP. Orotidine 5'-phosphate <=> UMP + CO2 (R00965, EC 4.1.1.23). Catalysed by uridine monophosphate synthetase: 113853718, 113865437.
- Uracil => UMP. UMP + Diphosphate <=> Uracil + 5-Phospho-alpha-D-ribose 1-diphosphate (R00966, EC 2.4.2.9). Catalysed by uracil phosphoribosyltransferase: 113849673.
- UMP => Uridine. UMP + H2O <=> Uridine + Orthophosphate (R00963, EC 3.1.3.5). Catalysed by 5'/3'-nucleotidase: 113850376, 113852991, 113854909, 113869340.
- Uridine => UMP. ATP + Uridine <=> ADP + UMP (R00964, EC 2.7.1.48). Catalysed by uridine kinase: 113848954, 113849027, 113863603, 113867025, 113868720, 113874888, 113874918.
- Uracil <=> Pseudouridine 5'-phosphate. Uracil + D-Ribose 5-phosphate <=> Pseudouridine 5'-phosphate + H2O (R01055, EC 4.2.1.70). Catalysed by pseudouridylate synthase: 113849507.
- Uridine => UMP. UTP + Uridine <=> UDP + UMP (R00967). Catalysed by uridine kinase: 113848954, 113849027, 113863603, 113867025, 113868720, 113874888, 113874918.
- Uridine => UMP. GTP + Uridine <=> GDP + UMP (R00968, EC 2.7.1.48). Catalysed by uridine kinase: 113848954, 113849027, 113863603, 113867025, 113868720, 113874888, 113874918.
- Uridine => UMP. ITP + Uridine <=> IDP + UMP (R00970). Catalysed by uridine kinase: 113848954, 113849027, 113863603, 113867025, 113868720, 113874888, 113874918.
- Uridine => Uracil. Uridine + H2O <=> Uracil + D-Ribose (R01080, EC 3.2.2.3). Catalysed by uridine nucleosidase: 113862645, 113869345.
- Uridine => UMP. dGTP + Uridine <=> dGDP + UMP (R01880). Catalysed by uridine kinase: 113848954, 113849027, 113863603, 113867025, 113868720, 113874888, 113874918.
- Uridine => UMP. dTTP + Uridine <=> dTDP + UMP (R02097). Catalysed by uridine kinase: 113848954, 113849027, 113863603, 113867025, 113868720, 113874888, 113874918.
- Uridine => UMP. dCTP + Uridine <=> dCDP + UMP (R02327). Catalysed by uridine kinase: 113848954, 113849027, 113863603, 113867025, 113868720, 113874888, 113874918.
- Uridine => UMP. dUTP + Uridine <=> dUDP + UMP (R02332). Catalysed by uridine kinase: 113848954, 113849027, 113863603, 113867025, 113868720, 113874888, 113874918.
- UDP => UMP. UDP + H2O <=> UMP + Orthophosphate (R00155, EC 3.6.1.5). Catalysed by apyrase: 113857165, 113868415; apyrase: 113861190, 113861191, 113861192, 113866914.
- dUMP => dUDP. ATP + dUMP <=> ADP + dUDP (R02098, EC 2.7.4.9). Catalysed by dTMP kinase: 113853826.
- dUMP => Deoxyuridine. dUMP + H2O <=> Deoxyuridine + Orthophosphate (R02102, EC 3.1.3.5, 3.1.3.89). Catalysed by 5'/3'-nucleotidase: 113850376, 113852991, 113854909, 113869340; 5'-deoxynucleotidase: 113846785, 113868855.
- Deoxyuridine => dUMP. ATP + Deoxyuridine <=> ADP + dUMP (R02099, EC 2.7.1.21). Catalysed by thymidine kinase: 113846975, 113857674.
- dTMP => Thymidine. dTMP + H2O <=> Thymidine + Orthophosphate (R01569, EC 3.1.3.5, 3.1.3.89). Catalysed by 5'/3'-nucleotidase: 113850376, 113852991, 113854909, 113869340; 5'-deoxynucleotidase: 113846785, 113868855.
- Thymidine => dTMP. ATP + Thymidine <=> ADP + dTMP (R01567, EC 2.7.1.21). Catalysed by thymidine kinase: 113846975, 113857674.
- dTDP => dTMP. dTDP + H2O <=> dTMP + Orthophosphate (R02092, EC 3.6.1.5). Catalysed by apyrase: 113857165, 113868415; apyrase: 113861190, 113861191, 113861192, 113866914.
- dTTP => dTDP. dTTP + H2O <=> dTDP + Orthophosphate (R02095, EC 3.6.1.5). Catalysed by apyrase: 113857165, 113868415; apyrase: 113861190, 113861191, 113861192, 113866914.
- dTTP => dTMP. dTTP + H2O <=> dTMP + Diphosphate (R11323, EC 3.6.1.9). Catalysed by ectonucleotide pyrophosphatase/phosphodiesterase family member 1/3: 113855768.
- UTP => UDP. UTP + H2O <=> UDP + Orthophosphate (R00159, EC 3.6.1.5). Catalysed by apyrase: 113857165, 113868415; apyrase: 113861190, 113861191, 113861192, 113866914.
- UTP => UMP. UTP + H2O <=> UMP + Diphosphate (R00662, EC 3.6.1.9). Catalysed by ectonucleotide pyrophosphatase/phosphodiesterase family member 1/3: 113855768.
- CTP => CMP. CTP + H2O <=> CMP + Diphosphate (R00515, EC 3.6.1.9). Catalysed by ectonucleotide pyrophosphatase/phosphodiesterase family member 1/3: 113855768.
- Cytidine => CMP. ATP + Cytidine <=> ADP + CMP (R00513, EC 2.7.1.48). Catalysed by uridine kinase: 113848954, 113849027, 113863603, 113867025, 113868720, 113874888, 113874918.
- CMP => Cytidine. CMP + H2O <=> Cytidine + Orthophosphate (R00511, EC 3.1.3.5, 3.1.3.91). Catalysed by 5'/3'-nucleotidase: 113850376, 113852991, 113854909, 113869340; 7-methylguanosine nucleotidase: 113872772.
- Cytidine => CMP. UTP + Cytidine <=> UDP + CMP (R00516). Catalysed by uridine kinase: 113848954, 113849027, 113863603, 113867025, 113868720, 113874888, 113874918.
- CMP <=> CDP. ATP + CMP <=> ADP + CDP (R00512, EC 2.7.4.14). Catalysed by UMP-CMP kinase: 113849865, 113865019.
- CDP => CMP. CDP + H2O <=> CMP + Orthophosphate (R00514, EC 3.6.1.5). Catalysed by apyrase: 113857165, 113868415; apyrase: 113861190, 113861191, 113861192, 113866914.
- dCTP => dCMP. dCTP + H2O <=> dCMP + Diphosphate (R01668, EC 3.6.1.12). Catalysed by dCTP diphosphatase: 113850417, 113851943.
- dCMP => dUMP. dCMP + H2O <=> dUMP + Ammonia (R01663, EC 3.5.4.12). Catalysed by dCMP deaminase: 113851137.
- dCMP => Deoxycytidine. dCMP + H2O <=> Deoxycytidine + Orthophosphate (R01664, EC 3.1.3.5, 3.1.3.89). Catalysed by 5'/3'-nucleotidase: 113850376, 113852991, 113854909, 113869340; 5'-deoxynucleotidase: 113846785, 113868855.
- dCMP <=> dCDP. ATP + dCMP <=> ADP + dCDP (R01665, EC 2.7.4.14). Catalysed by UMP-CMP kinase: 113849865, 113865019.
- 2'-Deoxy-5-hydroxymethylcytidine-5'-diphosphate => 2'-Deoxy-5-hydroxymethylcytidine-5'-triphosphate. 2'-Deoxy-5-hydroxymethylcytidine-5'-diphosphate + ATP <=> 2'-Deoxy-5-hydroxymethylcytidine-5'-triphosphate + ADP (R00139, EC 2.7.4.6). Catalysed by nucleoside-diphosphate kinase: 113848953, 113849366.
- Deoxycytidine => Deoxyuridine. Deoxycytidine + H2O <=> Deoxyuridine + Ammonia (R02485, EC 3.5.4.5). Catalysed by cytidine deaminase: 113855392, 113867719.
- Cytidine => CMP. GTP + Cytidine <=> GDP + CMP (R00517, EC 2.7.1.48). Catalysed by uridine kinase: 113848954, 113849027, 113863603, 113867025, 113868720, 113874888, 113874918.
- Cytidine => CMP. dATP + Cytidine <=> dADP + CMP (R01548). Catalysed by uridine kinase: 113848954, 113849027, 113863603, 113867025, 113868720, 113874888, 113874918.
- Cytidine => Uridine. Cytidine + H2O <=> Uridine + Ammonia (R01878, EC 3.5.4.5). Catalysed by cytidine deaminase: 113855392, 113867719.
- Cytidine => CMP. dGTP + Cytidine <=> dGDP + CMP (R02091). Catalysed by uridine kinase: 113848954, 113849027, 113863603, 113867025, 113868720, 113874888, 113874918.
- Cytidine => CMP. dCTP + Cytidine <=> dCDP + CMP (R02371). Catalysed by uridine kinase: 113848954, 113849027, 113863603, 113867025, 113868720, 113874888, 113874918.
- Cytidine => CMP. dUTP + Cytidine <=> dUDP + CMP (R02372). Catalysed by uridine kinase: 113848954, 113849027, 113863603, 113867025, 113868720, 113874888, 113874918.
- CTP => CDP. CTP + H2O <=> CDP + Orthophosphate (R00569, EC 3.6.1.5). Catalysed by apyrase: 113857165, 113868415; apyrase: 113861190, 113861191, 113861192, 113866914.
- P1,P4-Bis(5'-uridyl) tetraphosphate => UTP. P1,P4-Bis(5'-uridyl) tetraphosphate + H2O <=> UTP + UMP (R00969, EC 3.6.1.17). Catalysed by bis(5'-nucleosidyl)-tetraphosphatase: 113869614.
- 3'-UMP => Uridine. 3'-UMP + H2O <=> Uridine + Orthophosphate (R01877, EC 3.1.3.6). Catalysed by 5'/3'-nucleotidase: 113850376, 113852991, 113854909, 113869340.
- 3'-CMP => Cytidine. 3'-CMP + H2O <=> Cytidine + Orthophosphate (R02370, EC 3.1.3.6). Catalysed by 5'/3'-nucleotidase: 113850376, 113852991, 113854909, 113869340.

Modules complete in this genome:
- Pyrimidine degradation, uracil => beta-alanine, thymine => 3-aminoisobutanoate (M00046)
- Pyrimidine ribonucleotide biosynthesis, UMP => UDP/UTP,CDP/CTP (M00052)
- Deoxyribonucleotide biosynthesis, ADP/GDP/CDP/UDP => dATP/dGTP/dCTP/dUTP (M00053)
- Pyrimidine deoxyribonucleotide biosynthesis, UDP => dTTP (M00938)
